One subsystem of Path2Models BMID000000141011, a genome-scale metabolic model of Nasonia vitripennis: 25 reactions and 13 genes.
The model assigns no subsystems; reactions are grouped by the KEGG pathway of their KEGG reaction, so a group may be only a fragment of its pathway. Arrows are two-way because the pipeline did not curate directions.

1. 5,10-Methylenetetrahydrofolate:dUMP C-methyltransferase, EC 2.1.1.45
   (6R)-5,10-methylenetetrahydrofolate + dUMP <-> dTMP + dihydrofolate(2-)  (intracellular)
   Genes: 100119314 or LOC100122819
   KEGG R02101

2. 5,6,7,8-tetrahydrofolate:NAD+ oxidoreductase, EC 1.5.1.3
   H(+) + NADH(2-) + dihydrofolate(2-) <-> (6S)-5,6,7,8-tetrahydrofolate + NAD(+)  (intracellular)
   Genes: Dhfr
   KEGG R00936

3. dihydrofolate:NAD+ oxidoreductase, EC 1.5.1.3
   H(+) + NADH(2-) + folate <-> dihydrofolate(2-) + NAD(+)  (intracellular)
   Genes: Dhfr
   KEGG R02235

4. 5,6,7,8-tetrahydrofolate:NADP+ oxidoreductase, EC 1.5.1.3
   H(+) + dihydrofolate(2-) + NADPH <-> NADP(+) + (6S)-5,6,7,8-tetrahydrofolate  (intracellular)
   Genes: Dhfr
   KEGG R00939

5. dihydrofolate:NADP+ oxidoreductase, EC 1.5.1.3
   H(+) + NADPH + folate <-> dihydrofolate(2-) + NADP(+)  (intracellular)
   Genes: Dhfr
   KEGG R02236

6. 5-methyltetrahydrofolate:NADP+ oxidoreductase, EC 1.5.1.20, 1.7.99.5
   H(+) + (6R)-5,10-methylenetetrahydrofolate + NADPH <-> 5-methyltetrahydrofolate(2-) + NADP(+)  (intracellular)
   Genes: LOC100117482
   KEGG R01224

7. 5-methyltetrahydrofolate:NAD+ oxidoreductase, EC 1.5.1.20
   H(+) + NADH(2-) + (6R)-5,10-methylenetetrahydrofolate <-> 5-methyltetrahydrofolate(2-) + NAD(+)  (intracellular)
   Genes: LOC100117482
   KEGG R07168

8. 5-Methyltetrahydrofolate:L-homocysteine S-methyltransferase, EC 2.1.1.13, 2.1.1.14
   L-methionine zwitterion + (6S)-5,6,7,8-tetrahydrofolate <-> homocysteine zwitterion + 5-methyltetrahydrofolate(2-)  (intracellular)
   Genes: LOC100122163
   KEGG R00946

9. 5-methyltetrahydrofolate:ferredoxin oxidoreductase, EC 1.5.7.1
   2 H(+) + 2 reduced ferredoxin + (6R)-5,10-methylenetetrahydrofolate <-> 2 oxidized ferredoxin + 5-methyltetrahydrofolate(2-)  (intracellular)
   Genes: LOC100117482
   KEGG R01217

10. 5,6,7,8-tetrahydrofolate:NAD+ oxidoreductase, EC 1.5.1.3
   2 H(+) + 2 NADH(2-) + folate <-> (6S)-5,6,7,8-tetrahydrofolate + 2 NAD(+)  (intracellular)
   Genes: Dhfr
   KEGG R00937

11. 5,10-methylenetetrahydrofolate:NAD+ oxidoreductase, EC 1.5.1.15, 1.5.1.5
   (6R)-5,10-methylenetetrahydrofolate + NAD(+) <-> NADH(2-) + (6R)-5,10-methenyltetrahydrofolate  (intracellular)
   Genes: pug
   KEGG R01218

12. R04326, EC 2.1.2.2
   H2O + N(1)-(5-phospho-D-ribosyl)glycinamide(1-) + (6R)-5,10-methenyltetrahydrofolate <-> 2 H(+) + N(2)-formyl-N(1)-(5-phospho-D-ribosyl)glycinamide(2-) + (6S)-5,6,7,8-tetrahydrofolate  (intracellular)
   Genes: Gart
   KEGG R04326

13. 10-Formyltetrahydrofolate:5'-phosphoribosylglycinamide formyltransferase, EC 2.1.2.2
   H(+) + N(2)-formyl-N(1)-(5-phospho-D-ribosyl)glycinamide(2-) + (6S)-5,6,7,8-tetrahydrofolate <-> 10-formyltetrahydrofolate(2-) + N(1)-(5-phospho-D-ribosyl)glycinamide(1-)  (intracellular)
   Genes: Gart or LOC100116524 or pug
   KEGG R04325

14. 10-Formyltetrahydrofolate:5'-phosphoribosyl-5-amino-4-imidazolecarboxamide formyltransferase, EC 2.1.2.3
   10-formyltetrahydrofolate(2-) + 5-amino-1-(5-phospho-D-ribosyl)imidazole-4-carboxamide(2-) <-> 5-formamido-1-(5-phospho-D-ribosyl)imidazole-4-carboxamide(2-) + (6S)-5,6,7,8-tetrahydrofolate  (intracellular)
   Genes: LOC100116524 or Gart or pug
   KEGG R04560

15. 5,10-Methylenetetrahydrofolate:glycine hydroxymethyltransferase, EC 2.1.2.1
   (6R)-5,10-methylenetetrahydrofolate + H2O + glycine <-> L-serine + (6S)-5,6,7,8-tetrahydrofolate  (intracellular)
   Genes: Shmt or LOC100116566
   KEGG R00945

16. S-aminomethyldihydrolipoylprotein:(6S)-tetrahydrofolate aminomethyltransferase (ammonia-forming), EC 2.1.2.10
   NH4(+) + dihydrolipoylprotein + (6R)-5,10-methylenetetrahydrofolate <-> (6S)-5,6,7,8-tetrahydrofolate + S(8)-aminomethyldihydrolipoylprotein  (intracellular)
   Genes: LOC100116566 or Shmt
   KEGG R04125

17. 10-Formyltetrahydrofolate:L-methionyl-tRNA N-formyltransferase, EC 2.1.2.9
   (6S)-5,6,7,8-tetrahydrofolate + N-formylmethionyl-tRNA(fMet) <-> 10-formyltetrahydrofolate(2-) + Met-tRNA(Met)  (intracellular)
   Genes: LOC100121613
   KEGG R03940

18. 5,10-Methenyltetrahydrofolate 5-hydrolase (decyclizing), EC 3.5.4.9, 6.3.4.3
   H2O + (6R)-5,10-methenyltetrahydrofolate <-> H(+) + 10-formyltetrahydrofolate(2-)  (intracellular)
   Genes: pug
   KEGG R01655

19. 10-formyltetrahydrofolate:NADP+ oxidoreductase, EC 1.5.1.6
   H2O + 10-formyltetrahydrofolate(2-) + NADP(+) <-> H(+) + CO(2) + NADPH + (6S)-5,6,7,8-tetrahydrofolate  (intracellular)
   Genes: LOC100119020
   KEGG R00941

20. Formate:tetrahydrofolate ligase (ADP-forming), EC 3.5.4.9, 6.3.4.3
   ATP + formate + (6S)-5,6,7,8-tetrahydrofolate <-> 10-formyltetrahydrofolate(2-) + ADP + phosphate  (intracellular)
   Genes: pug or LOC100116524 or Gart
   KEGG R00943

21. 5,6,7,8-tetrahydrofolate:NADP+ oxidoreductase, EC 1.5.1.3
   2 H(+) + 2 NADPH + folate <-> 2 NADP(+) + (6S)-5,6,7,8-tetrahydrofolate  (intracellular)
   Genes: Dhfr
   KEGG R00940

22. 5,10-methylenetetrahydrofolate:NADP+ oxidoreductase, EC 1.5.1.5
   (6R)-5,10-methylenetetrahydrofolate + NADP(+) <-> (6R)-5,10-methenyltetrahydrofolate + NADPH  (intracellular)
   Genes: pug
   KEGG R01220

23. 5-Formyltetrahydrofolate cyclo-ligase (ADP-forming), EC 6.3.3.2
   H(+) + ATP + 5-Formyltetrahydrofolate <-> H(+) + (6R)-5,10-methenyltetrahydrofolate + ADP + phosphate  (intracellular)
   Genes: Mthfs
   KEGG R02301

24. S-Aminomethyldihydrolipoylprotein:(6S)-tetrahydrofolate aminomethyltransferase (ammonia-forming), EC 2.1.2.10
   H2O + (6R)-5,10-methenyltetrahydrofolate <-> H(+) + 5-Formyltetrahydrofolate  (intracellular)
   Genes: LOC100116566
   KEGG R02300

25. 5,10-Methylenetetrahydrofolate:D-alanine 2-hydroxymethyltransferase, EC 2.1.2.7
   D-alanine zwitterion + (6R)-5,10-methylenetetrahydrofolate + H2O <-> 2-methylserine zwitterion + (6S)-5,6,7,8-tetrahydrofolate  (intracellular)
   Genes: LOC100116566 or Shmt
   KEGG R01225

Genes: Gart, LOC100116524, pug, 100119314, LOC100122819, Shmt, LOC100116566, Dhfr, LOC100117482, Mthfs, LOC100121613, LOC100119020, LOC100122163

Subsystem: One carbon pool by folate